Organism: Pseudolactococcus laudensis. Proteins placed by automatic annotation (unreviewed entries).

Sub-pathway: chorismate from D-erythrose 4-phosphate and phosphoenolpyruvate
Step 1 of 7: 3-deoxy-7-phosphoheptulonate synthase (EC 2.5.1.54). Genes: HZR21_06200 (A0A7V8N0Z6), HZR21_06195 (A0A7V8N188)
  D-erythrose 4-phosphate + phosphoenolpyruvate + H2O = 7-phospho-2-dehydro-3-deoxy-D-arabino-heptonate + phosphate [RHEA:14717]
Step 2 of 7: 3-dehydroquinate synthase (EC 4.2.3.4). Genes: aroB (HZR21_07885, A0A7V8SKI1)
  7-phospho-2-dehydro-3-deoxy-D-arabino-heptonate = 3-dehydroquinate + phosphate [RHEA:21968]
Step 3 of 7: 3-dehydroquinate dehydratase (EC 4.2.1.10). Genes: aroD (HZR21_08015, A0A7V8N1U7)
  3-dehydroquinate = 3-dehydroshikimate + H2O [RHEA:21096]
Step 4 of 7: shikimate dehydrogenase (NADP(+)) (EC 1.1.1.25). Genes: aroE (HZR21_07895, A0A7V8N1U4)
  shikimate + NADP(+) = 3-dehydroshikimate + NADPH + H(+) [RHEA:17737]
Step 5 of 7: shikimate kinase (EC 2.7.1.71). Genes: aroK (HZR21_07195, A0A7V8N1D0)
  shikimate + ATP = 3-phosphoshikimate + ADP + H(+) [RHEA:13121]
Step 6 of 7: 3-phosphoshikimate 1-carboxyvinyltransferase (EC 2.5.1.19). Genes: aroA (HZR21_11000, A0A7V8SKN9)
  3-phosphoshikimate + phosphoenolpyruvate = 5-O-(1-carboxyvinyl)-3-phosphoshikimate + phosphate [RHEA:21256]
Step 7 of 7: chorismate synthase (EC 4.2.3.5). Genes: aroC (HZR21_10990, A0A7V8N2Q3)
  5-O-(1-carboxyvinyl)-3-phosphoshikimate = chorismate + phosphate [RHEA:21020]

Pathway: chorismate biosynthesis (metabolic intermediate biosynthesis) in Pseudolactococcus laudensis.
